Aminoacyl-tRNA biosynthesis - Delphinus delphis (saddleback dolphin)
KEGG pathway ddp00970
Organism: Delphinus delphis (saddleback dolphin) (Eukaryotes > Animals > Mammals > Artiodactyla)
Projected from a reference pathway through KEGG orthologs, so not all of it need apply to this organism.
Class: Genetic Information Processing > Translation

Reactions
L-Tyrosine => L-Tyrosyl-tRNA(Tyr). ATP + L-Tyrosine + tRNA(Tyr) <=> AMP + Diphosphate + L-Tyrosyl-tRNA(Tyr) (R02918, EC 6.1.1.1). Catalysed by tyrosyl-tRNA synthetase: YARS1 (132429787), YARS2 (132433589), 132435772.
L-Alanine => L-Alanyl-tRNA. ATP + L-Alanine + tRNA(Ala) <=> AMP + Diphosphate + L-Alanyl-tRNA (R03038, EC 6.1.1.7). Catalysed by alanyl-tRNA synthetase: AARS1 (132416646), AARS2 (132431960).
L-Arginine => L-Arginyl-tRNA(Arg). ATP + L-Arginine + tRNA(Arg) <=> AMP + Diphosphate + L-Arginyl-tRNA(Arg) (R03646, EC 6.1.1.19). Catalysed by arginyl-tRNA synthetase: RARS1 (132423075), RARS2 (132437065).
L-Asparagine => L-Asparaginyl-tRNA(Asn). ATP + L-Asparagine + tRNA(Asn) <=> AMP + Diphosphate + L-Asparaginyl-tRNA(Asn) (R03648, EC 6.1.1.22). Catalysed by asparaginyl-tRNA synthetase: NARS2 (132429640), NARS1 (132436305).
L-Asparaginyl-tRNA(Asn) => L-Aspartyl-tRNA(Asn). L-Asparaginyl-tRNA(Asn) + L-Glutamate + Orthophosphate + ADP <=> L-Aspartyl-tRNA(Asn) + L-Glutamine + ATP + H2O (R04212, EC 6.3.5.6). Catalysed by aspartyl-tRNA(Asn)/glutamyl-tRNA(Gln) amidotransferase subunit A: QRSL1 (132437025); aspartyl-tRNA(Asn)/glutamyl-tRNA(Gln) amidotransferase subunit B: GATB (132425820); aspartyl-tRNA(Asn)/glutamyl-tRNA(Gln) amidotransferase subunit C: GATC (132435934).
L-Cysteine => L-Cysteinyl-tRNA(Cys). ATP + L-Cysteine + tRNA(Cys) <=> AMP + Diphosphate + L-Cysteinyl-tRNA(Cys) (R03650, EC 6.1.1.16). Catalysed by cysteinyl-tRNA synthetase: CARS2 (132413701), CARS1 (132430164).
L-Glutamine => Glutaminyl-tRNA. ATP + L-Glutamine + tRNA(Gln) <=> AMP + Diphosphate + Glutaminyl-tRNA (R03652, EC 6.1.1.18). Catalysed by glutaminyl-tRNA synthetase: QARS1 (132432282).
Glutaminyl-tRNA => L-Glutamyl-tRNA(Gln). Glutaminyl-tRNA + L-Glutamate + Orthophosphate + ADP <=> L-Glutamyl-tRNA(Gln) + L-Glutamine + ATP + H2O (R03905, EC 6.3.5.7). Catalysed by aspartyl-tRNA(Asn)/glutamyl-tRNA(Gln) amidotransferase subunit A: QRSL1; aspartyl-tRNA(Asn)/glutamyl-tRNA(Gln) amidotransferase subunit B: GATB; aspartyl-tRNA(Asn)/glutamyl-tRNA(Gln) amidotransferase subunit C: GATC.
Glycine => Glycyl-tRNA(Gly). ATP + Glycine + tRNA(Gly) <=> AMP + Diphosphate + Glycyl-tRNA(Gly) (R03654, EC 6.1.1.14). Catalysed by glycyl-tRNA synthetase: GARS1 (132431110).
L-Histidine => L-Histidyl-tRNA(His). ATP + L-Histidine + tRNA(His) <=> AMP + Diphosphate + L-Histidyl-tRNA(His) (R03655, EC 6.1.1.21). Catalysed by histidyl-tRNA synthetase: HARS2 (132423213), HARS1 (132423215).
L-Isoleucine => L-Isoleucyl-tRNA(Ile). ATP + L-Isoleucine + tRNA(Ile) <=> AMP + Diphosphate + L-Isoleucyl-tRNA(Ile) (R03656, EC 6.1.1.5). Catalysed by isoleucyl-tRNA synthetase: IARS2 (132415080), IARS1 (132427506).
L-Leucine => L-Leucyl-tRNA. ATP + L-Leucine + tRNA(Leu) <=> AMP + Diphosphate + L-Leucyl-tRNA (R03657, EC 6.1.1.4). Catalysed by leucyl-tRNA synthetase: LARS1 (132423177), LARS2 (132432228).
L-Lysine => L-Lysyl-tRNA. ATP + L-Lysine + tRNA(Lys) <=> AMP + Diphosphate + L-Lysyl-tRNA (R03658, EC 6.1.1.6). Catalysed by lysyl-tRNA synthetase, class II: KARS1 (132416654).
L-Methionine => L-Methionyl-tRNA. ATP + L-Methionine + tRNA(Met) <=> AMP + Diphosphate + L-Methionyl-tRNA (R03659, EC 6.1.1.10). Catalysed by methionyl-tRNA synthetase: MARS2 (132428070), MARS1 (132433813).
L-Methionyl-tRNA + 10-Formyltetrahydrofolate <=> Tetrahydrofolate + N-Formylmethionyl-tRNA (R03940, EC 2.1.2.9). Catalysed by methionyl-tRNA formyltransferase: MTFMT (132420907).
L-Phenylalanine => L-Phenylalanyl-tRNA(Phe). ATP + L-Phenylalanine + tRNA(Phe) <=> AMP + Diphosphate + L-Phenylalanyl-tRNA(Phe) (R03660, EC 6.1.1.20). Catalysed by phenylalanyl-tRNA synthetase alpha chain: FARSA (132422830), FARS2 (132431830); phenylalanyl-tRNA synthetase beta chain: FARSB (132428338).
L-Proline => L-Prolyl-tRNA(Pro). ATP + L-Proline + tRNA(Pro) <=> AMP + Diphosphate + L-Prolyl-tRNA(Pro) (R03661, EC 6.1.1.15). Catalysed by prolyl-tRNA synthetase: PARS2 (132432338); bifunctional glutamyl/prolyl-tRNA synthetase: EPRS1 (132415096).
L-Serine => L-Seryl-tRNA(Ser). ATP + L-Serine + tRNA(Ser) <=> AMP + Diphosphate + L-Seryl-tRNA(Ser) (R03662, EC 6.1.1.11). Catalysed by seryl-tRNA synthetase: SARS2 (132416612), SARS1 (132434898).
L-Threonine => L-Threonyl-tRNA(Thr). ATP + L-Threonine + tRNA(Thr) <=> AMP + Diphosphate + L-Threonyl-tRNA(Thr) (R03663, EC 6.1.1.3). Catalysed by threonyl-tRNA synthetase: TARS3 (132420653), TARS1 (132423648), TARS2 (132436381).
L-Tryptophan => L-Tryptophanyl-tRNA(Trp). ATP + L-Tryptophan + tRNA(Trp) <=> AMP + Diphosphate + L-Tryptophanyl-tRNA(Trp) (R03664, EC 6.1.1.2). Catalysed by tryptophanyl-tRNA synthetase: WARS1 (132419989), WARS2 (132435837).
L-Valine => L-Valyl-tRNA(Val). ATP + L-Valine + tRNA(Val) <=> AMP + Diphosphate + L-Valyl-tRNA(Val) (R03665, EC 6.1.1.9). Catalysed by valyl-tRNA synthetase: VARS1 (132432618), VARS2 (132432648).
L-Aspartate => L-Aspartyl-tRNA(Asp). tRNA(Asp) + L-Aspartate + ATP <=> L-Aspartyl-tRNA(Asp) + Diphosphate + AMP (R05577, EC 6.1.1.12). Catalysed by aspartyl-tRNA synthetase: DARS2 (132439667); aspartyl-tRNA synthetase: DARS1 (132428662).
L-Glutamate => L-Glutamyl-tRNA(Glu). tRNA(Glu) + L-Glutamate + ATP <=> L-Glutamyl-tRNA(Glu) + Diphosphate + AMP (R05578, EC 6.1.1.17). Catalysed by glutamyl-tRNA synthetase: 132418721, EARS2 (132438077); bifunctional glutamyl/prolyl-tRNA synthetase: EPRS1.
L-Serine => L-Seryl-tRNA(Sec). ATP + L-Serine + tRNA(Sec) <=> AMP + Diphosphate + L-Seryl-tRNA(Sec) (R08218, EC 6.1.1.11). Catalysed by seryl-tRNA synthetase: SARS2, SARS1.
L-Seryl-tRNA(Sec) => O-Phosphoseryl-tRNA(Sec). L-Seryl-tRNA(Sec) + ATP <=> O-Phosphoseryl-tRNA(Sec) + ADP (R08223, EC 2.7.1.164). Catalysed by O-phosphoseryl-tRNA(Sec) kinase: PSTK (132439554).
O-Phosphoseryl-tRNA(Sec) => L-Selenocysteinyl-tRNA(Sec). O-Phosphoseryl-tRNA(Sec) + Selenophosphoric acid + H2O <=> L-Selenocysteinyl-tRNA(Sec) + 2 Orthophosphate (R08224, EC 2.9.1.2). Catalysed by O-phospho-L-seryl-tRNASec:L-selenocysteinyl-tRNA synthase: SEPSECS (132426042).
